One subsystem of AGORA2 Micrococcus luteus RIT304, a genome-scale metabolic model of Micrococcus luteus RIT304, version 2.01: 10 reactions and 6 genes.
Reactions are grouped by the subsystem they have in other AGORA2 strains.

- dUTP + H2O => dUMP + H+ + Diphosphate in the cytoplasm. DUTP Diphosphatase (EC 3.6.1.-, 3.6.1.23, 3.6.1.9), encoded by Micrococcus_luteus_RIT304__.RAST.CDS.311.
- dUMP + H2O => Deoxyuridine + phosphate in the cytoplasm. 5-Nucleotidase (dUMP) (EC 3.1.3.5, 3.1.3.89), encoded by Micrococcus_luteus_RIT304__.RAST.CDS.2187 or Micrococcus_luteus_RIT304__.RAST.CDS.1843.
- dCMP + H2O => Deoxycytidine + phosphate in the cytoplasm. 5-Nucleotidase (dCMP) (EC 3.1.3.5, 3.1.3.89), encoded by Micrococcus_luteus_RIT304__.RAST.CDS.2187 or Micrococcus_luteus_RIT304__.RAST.CDS.1843.
- Deoxycytidine + H2O + H+ => Deoxyuridine + Ammonium in the cytoplasm. Deoxycytidine Deaminase (EC 3.5.4.5), encoded by Micrococcus_luteus_RIT304__.RAST.CDS.146.
- CMP + H2O => Cytidine + phosphate in the cytoplasm. 5-Nucleotidase (CMP) (EC 3.1.3.5, 3.1.3.91), encoded by Micrococcus_luteus_RIT304__.RAST.CDS.1843 or Micrococcus_luteus_RIT304__.RAST.CDS.2187.
- Cytidine + H2O + H+ => Ammonium + Uridine in the cytoplasm. Cytidine Deaminase (EC 3.5.4.5), encoded by Micrococcus_luteus_RIT304__.RAST.CDS.146.
- dTMP + H2O => phosphate + Thymidine in the cytoplasm. 5-Nucleotidase (dTMP) (EC 3.1.3.35, 3.1.3.5, 3.1.3.89), encoded by Micrococcus_luteus_RIT304__.RAST.CDS.2187 or Micrococcus_luteus_RIT304__.RAST.CDS.1843.
- phosphate + Thymidine <=> 2-Deoxy-D-ribose 1-phosphate + Thymine in the cytoplasm. Thymidine Phosphorylase (EC 2.4.2.2, 2.4.2.4), encoded by Micrococcus_luteus_RIT304__.RAST.CDS.145.
- H2O + P1,P4-Bis(5-uridyl) tetraphosphate; UppppU <=> 2 H+ + UMP + UTP in the cytoplasm. P1,P4-Bis(5-nucleosyl)-tetraphosphate nucleotidohydrolase (EC 3.6.1.17), encoded by Micrococcus_luteus_RIT304__.RAST.CDS.331.
- H2O + UMP => phosphate + Uridine in the cytoplasm. 5-Nucleotidase (UMP) (EC 3.1.3.5), encoded by Micrococcus_luteus_RIT304__.RAST.CDS.1843 or Micrococcus_luteus_RIT304__.RAST.CDS.2187.

Genes: Micrococcus_luteus_RIT304__.RAST.CDS.146, Micrococcus_luteus_RIT304__.RAST.CDS.311, Micrococcus_luteus_RIT304__.RAST.CDS.2187, Micrococcus_luteus_RIT304__.RAST.CDS.1843, Micrococcus_luteus_RIT304__.RAST.CDS.145, Micrococcus_luteus_RIT304__.RAST.CDS.331

Subsystem: Pyrimidine catabolism